Organism: Salinomyces thailandicus. Proteins placed by automatic annotation (unreviewed entries).

Sub-pathway: L-glutamate from L-proline
Step 2 of 2: L-glutamate gamma-semialdehyde dehydrogenase (EC 1.2.1.88). Genes: B0A50_02957 (A0A4U0U157)
  L-glutamate 5-semialdehyde + NAD(+) + H2O = L-glutamate + NADH + 2 H(+) [RHEA:30235]

Pathway: L-proline degradation into L-glutamate (amino-acid degradation) in Salinomyces thailandicus.
